Alanine and Aspartate Metabolism in Streptomyces albireticuli SMD11
Subsystem of EMBL GEMs Streptomyces albireticuli SMD11, a genome-scale metabolic model of Streptomyces albireticuli SMD11. It holds 8 reactions and 17 genes.
The model file names no subsystems; reactions are grouped by the subsystem or pathway that their identifiers have in BiGG, VMH, KEGG or MetaCyc, so a group may be only a fragment of its pathway.

1. Alanine racemase, EC 5.1.1.1
   L-Alanine <-> D-Alanine  (cytosol)
   Genes: WP_087927602.1

2. L-alanine transaminase, EC 2.6.1.2
   2-Oxoglutarate + L-Alanine <-> L-Glutamate + Pyruvate  (cytosol)
   Genes: WP_087925758.1 or WP_087926432.1 or WP_087930453.1

3. Aspartate transaminase, EC 2.6.1.1
   2-Oxoglutarate + L-Aspartate <-> L-Glutamate + Oxaloacetate  (cytosol)
   Genes: WP_087927103.1 or WP_087927550.1 or WP_087928903.1 or WP_087928907.1

4. E L-alanine-alpha-keto acid aminotransferase, EC 2.6.1.12
   L-Alanine + Oxaloacetate <-> L-Aspartate + Pyruvate  (cytosol)
   Genes: WP_087927219.1

5. Asparagine synthase (glutamine-hydrolysing), EC 6.3.5.4
   L-Aspartate + ATP + L-Glutamine + H2O -> AMP + L-Asparagine + L-Glutamate + H+ + Diphosphate  (cytosol)
   Genes: WP_087928771.1 or WP_087929422.1 or WP_087929719.1 or WP_087929962.1

6. L-asparaginase, EC 3.5.1.38
   L-Asparagine + H2O -> L-Aspartate + Ammonium  (cytosol)
   Genes: WP_087929194.1 or WP_087929896.1

7. L-aspartate oxidase, EC 1.4.3.2
   L-Aspartate + H2O + O2 -> Hydrogen peroxide + Ammonium + Oxaloacetate  (cytosol)
   Genes: WP_087926921.1

8. L-aspartase, EC 4.3.1.1
   L-Aspartate -> Fumarate + Ammonium  (cytosol)
   Genes: WP_087929895.1